# RNA homeostasis > mRNA surveillance pathways > No-Go Decay (NGD) pathway > DOM34-HBS1 aberrant mRNA detection complex > component *(DOM34/LML1)

Organism: Solanum tuberosum
Source: MapMan bin assignment (Mercator4 v7, UniTato)

Genes assigned to this bin (3):
- Soltu.DM.10G024610
- Soltu.DM.10G024600
- Soltu.DM.04G006610

Identifier: 16.2.3.1.1
Parent bin: RNA homeostasis > mRNA surveillance pathways > No-Go Decay (NGD) pathway > DOM34-HBS1 aberrant mRNA detection complex
